MapMan bin: Cell cycle organisation > DNA replication > preinitiation > MCM replicative DNA helicase complex > component MCM3
Species: Dioscorea dumetorum
Database: MapMan bin assignment (PLAZA 5.0)
Identifier: 13.2.1.2.2
Parent bin: Cell cycle organisation > DNA replication > preinitiation > MCM replicative DNA helicase complex

Genes assigned to this bin (1):
- DDU469G0325
